# Pentose phosphate pathway - Phasianus colchicus (Ring-necked pheasant)
KEGG pathway pcoc00030
Organism: Phasianus colchicus (Ring-necked pheasant) (Eukaryotes > Animals > Birds > Galliformes)
Projected from a reference pathway through KEGG orthologs, so not all of it need apply to this organism.
Class: Metabolism > Carbohydrate metabolism

[Pentose phosphate pathway (Pentose phosphate cycle) (module M00004, complete in this genome)]
(1) beta-D-Glucose 6-phosphate => D-Glucono-1,5-lactone 6-phosphate. beta-D-Glucose 6-phosphate + NADP+ <=> D-Glucono-1,5-lactone 6-phosphate + NADPH + H+ (R02736, EC 1.1.1.363, 1.1.1.49). Catalysed by hexose-6-phosphate dehydrogenase: H6PD (116242547).
(2) D-Glucono-1,5-lactone 6-phosphate => 6-Phospho-D-gluconate. D-Glucono-1,5-lactone 6-phosphate + H2O <=> 6-Phospho-D-gluconate (R02035, EC 3.1.1.31). Catalysed by 6-phosphogluconolactonase: PGLS (116239086), PGLS (116241309); hexose-6-phosphate dehydrogenase: H6PD.
(3) 6-Phospho-D-gluconate => D-Ribulose 5-phosphate. 6-Phospho-D-gluconate + NADP+ <=> D-Ribulose 5-phosphate + CO2 + NADPH + H+ (R01528, EC 1.1.1.44). Catalysed by 6-phosphogluconate dehydrogenase: PGD (116242539). Alternatively: 6-Phospho-D-gluconate + NAD+ <=> D-Ribulose 5-phosphate + CO2 + NADH + H+ (R10221, EC 1.1.1.343). Catalysed by 6-phosphogluconate dehydrogenase: PGD.
(4) D-Ribulose 5-phosphate <=> D-Xylulose 5-phosphate (R01529, EC 5.1.3.1). Catalysed by ribulose-phosphate 3-epimerase: RPE (116235920).
(5) From the product of step 3: D-Ribulose 5-phosphate <=> D-Ribose 5-phosphate. D-Ribose 5-phosphate <=> D-Ribulose 5-phosphate (R01056, EC 5.3.1.6). Catalysed by ribose 5-phosphate isomerase A: RPIA (116225690).
(6) D-Ribose 5-phosphate + D-Xylulose 5-phosphate <=> Sedoheptulose 7-phosphate + D-Glyceraldehyde 3-phosphate. Sedoheptulose 7-phosphate + D-Glyceraldehyde 3-phosphate <=> D-Ribose 5-phosphate + D-Xylulose 5-phosphate (R01641, EC 2.2.1.1). Catalysed by transketolase: TKT (116238607).
(7) Sedoheptulose 7-phosphate + D-Glyceraldehyde 3-phosphate <=> D-Erythrose 4-phosphate + D-Fructose 6-phosphate (R08575, EC 2.2.1.2). Catalysed by transaldolase: TALDO1 (116237876).
(8) D-Erythrose 4-phosphate + D-Xylulose 5-phosphate <=> D-Fructose 6-phosphate + D-Glyceraldehyde 3-phosphate. D-Fructose 6-phosphate + D-Glyceraldehyde 3-phosphate <=> D-Erythrose 4-phosphate + D-Xylulose 5-phosphate (R01067, EC 2.2.1.1). Catalysed by transketolase: TKT.
(9) D-Fructose 6-phosphate <=> alpha-D-Glucose 6-phosphate. alpha-D-Glucose 6-phosphate <=> D-Fructose 6-phosphate (R13199, EC 5.3.1.9). Catalysed by glucose-6-phosphate isomerase: GPI (116243645).
(10) alpha-D-Glucose 6-phosphate <=> beta-D-Glucose 6-phosphate (R02739, EC 5.3.1.9). Catalysed by glucose-6-phosphate isomerase: GPI.

[Further reactions]
* D-Fructose 6-phosphate => D-Fructose 1,6-bisphosphate. ATP + D-Fructose 6-phosphate <=> ADP + D-Fructose 1,6-bisphosphate (R00756, EC 2.7.1.11). Catalysed by 6-phosphofructokinase 1: PFKL (116231014), PFKM (116234930), PFKP (116244376).
* D-Fructose 1,6-bisphosphate <=> D-Glyceraldehyde 3-phosphate. D-Fructose 1,6-bisphosphate <=> Glycerone phosphate + D-Glyceraldehyde 3-phosphate (R01068, EC 4.1.2.13). Catalysed by fructose-bisphosphate aldolase, class I: ALDOC (116228065), ALDOB (116240094), 116241140.
* D-Ribose 5-phosphate <=> 5-Phospho-alpha-D-ribose 1-diphosphate. ATP + D-Ribose 5-phosphate <=> AMP + 5-Phospho-alpha-D-ribose 1-diphosphate (R01049, EC 2.7.6.1). Catalysed by ribose-phosphate pyrophosphokinase: PRPS1 (116229556), PRPS2 (116230745).
* D-Fructose 1,6-bisphosphate => D-Fructose 6-phosphate. D-Fructose 1,6-bisphosphate + H2O <=> D-Fructose 6-phosphate + Orthophosphate (R00762, EC 3.1.3.11). Catalysed by fructose-1,6-bisphosphatase I: 116232286, 116232289.
* alpha-D-Glucose 6-phosphate <=> beta-D-Fructose 6-phosphate (R02740, EC 5.3.1.9). Catalysed by glucose-6-phosphate isomerase: GPI.
* D-Gluconic acid => 6-Phospho-D-gluconate. ATP + D-Gluconic acid <=> ADP + 6-Phospho-D-gluconate (R01737, EC 2.7.1.12). Catalysed by gluconokinase: IDNK (116234666).
* D-Glycerate => 2-Phospho-D-glycerate. D-Glycerate + ATP <=> 2-Phospho-D-glycerate + ADP (R08572, EC 2.7.1.165). Catalysed by glycerate 2-kinase: GLYCTK (116241057).
* D-Glucono-1,5-lactone => D-Gluconic acid. D-Glucono-1,5-lactone + H2O <=> D-Gluconic acid (R01519, EC 3.1.1.17). Catalysed by gluconolactonase: 116230714, 116230715.
* D-Ribose <=> D-Ribose 5-phosphate. ATP + D-Ribose <=> ADP + D-Ribose 5-phosphate (R01051, EC 2.7.1.15). Catalysed by ribokinase: RBKS (116229744).
* alpha-D-Ribose 1-phosphate <=> D-Ribose 5-phosphate (R01057, EC 5.4.2.2, 5.4.2.7). Catalysed by phosphoglucomutase: PGM1 (116235516); phosphoglucomutase / phosphopentomutase: PGM2 (116225850).
* Sedoheptulose => Sedoheptulose 7-phosphate. ATP + Sedoheptulose <=> ADP + Sedoheptulose 7-phosphate (R01844, EC 2.7.1.14). Catalysed by sedoheptulokinase: SHPK (116228007).
* 2-Deoxy-D-ribose 1-phosphate <=> 2-Deoxy-D-ribose 5-phosphate (R02749, EC 5.4.2.7). Catalysed by phosphoglucomutase / phosphopentomutase: PGM2.
* 2-Deoxy-D-ribose 5-phosphate <=> D-Glyceraldehyde 3-phosphate. 2-Deoxy-D-ribose 5-phosphate <=> D-Glyceraldehyde 3-phosphate + Acetaldehyde (R01066, EC 4.1.2.4). Catalysed by deoxyribose-phosphate aldolase: DERA (116226891).
* Deoxyribose <=> 2-Deoxy-D-ribose 5-phosphate. 2-Deoxy-D-ribose 5-phosphate + ADP <=> Deoxyribose + ATP (R02750, EC 2.7.1.15). Catalysed by ribokinase: RBKS.

[Modules complete in this genome]
* Pentose phosphate pathway (Pentose phosphate cycle) (M00004)
* PRPP biosynthesis, ribose-5P => PRPP (M00005)
* Pentose phosphate pathway, oxidative phase, glucose-6P => ribulose-5P (M00006)
* Pentose phosphate pathway, non-oxidative phase, fructose-6P => ribose-5P (M00007)
